Organism: [Anoxybacillus] calidus. Proteins placed by automatic annotation (unreviewed entries).

Sub-pathway: L-cysteine from L-serine
Step 1 of 2: serine O-acetyltransferase (EC 2.3.1.30). Genes: HNQ85_003433 (A0A7W0BW63)
  L-serine + acetyl-CoA = O-acetyl-L-serine + CoA [RHEA:24560]
Step 2 of 2: cysteine synthase (EC 2.5.1.47). Genes: HNQ85_000700 (A0A7V9YXT8), HNQ85_003374 (A0A7W0BY50)
  O-acetyl-L-serine + hydrogen sulfide = L-cysteine + acetate [RHEA:14829]

Pathway: L-cysteine biosynthesis (amino-acid biosynthesis) in [Anoxybacillus] calidus.
